Organism: Peptostreptococcus anaerobius 653-L. Proteins placed by automatic annotation (unreviewed entries).

Other members. Genes: mtnN (HMPREF0631_1914, D3MRQ8)

Pathway: L-methionine biosynthesis via salvage pathway (amino-acid biosynthesis) in Peptostreptococcus anaerobius 653-L.
